Pathway: Arginine and proline metabolism - Metallosphaera tengchongensis
KEGG pathway mten00330
Organism: Metallosphaera tengchongensis (Prokaryotes > Archaea > Thermoproteota > Metallosphaera)
Genes are placed on KEGG's reference pathway by orthology. The organism may not use every step.
Class: Metabolism > Amino acid metabolism

Polyamine biosynthesis, arginine => agmatine => putrescine => spermidine (module M00133, partly present):
1. L-Arginine => Agmatine. Reaction R00566. No gene is listed for this step.
2. Agmatine => Putrescine. Agmatine + H2O <=> Putrescine + Urea (R01157, EC 3.5.3.11). Catalysed by agmatinase: speB (GWK48_04695), speB (GWK48_07840).
3. New starting compound: S-Adenosyl-L-methionine => S-Adenosylmethioninamine. S-Adenosyl-L-methionine + H+ <=> S-Adenosylmethioninamine + CO2 (R00178, EC 4.1.1.50). Catalysed by S-adenosylmethionine decarboxylase: speD (GWK48_01815), speD (GWK48_03180).
4. S-Adenosylmethioninamine + Putrescine => Spermidine. S-Adenosylmethioninamine + Putrescine <=> 5'-Methylthioadenosine + Spermidine (R01920, EC 2.5.1.16). Catalysed by spermidine synthase: speE (GWK48_05430).

Further reactions:
  (S)-1-Pyrroline-5-carboxylate <=> L-Proline. L-Proline + NADP+ <=> (S)-1-Pyrroline-5-carboxylate + NADPH + H+ (R01251, EC 1.5.1.2). Catalysed by pyrroline-5-carboxylate reductase: GWK48_00190.
  (S)-1-Pyrroline-5-carboxylate <=> L-Proline. L-Proline + NAD+ <=> (S)-1-Pyrroline-5-carboxylate + NADH + H+ (R01248, EC 1.5.1.2). Catalysed by pyrroline-5-carboxylate reductase: GWK48_00190.
  L-Glutamate 5-semialdehyde => L-Glutamate. L-Glutamate 5-semialdehyde + NADP+ + H2O <=> L-Glutamate + NADPH + H+ (R13148, EC 1.2.1.88). Catalysed by 1-pyrroline-5-carboxylate dehydrogenase: GWK48_07090.
  Creatinine <=> Creatine. Creatinine + H2O <=> Creatine (R01884, EC 3.5.2.10). Catalysed by creatinine amidohydrolase: GWK48_03420.
  N-Methylhydantoin <=> N-Carbamoylsarcosine. ATP + N-Methylhydantoin + 2 H2O <=> ADP + Orthophosphate + N-Carbamoylsarcosine (R03187, EC 3.5.2.14). Catalysed by N-methylhydantoinase A: GWK48_09800; N-methylhydantoinase B: GWK48_09795.
  L-Glutamate 5-semialdehyde => L-Glutamate. L-Glutamate 5-semialdehyde + NAD+ + H2O <=> L-Glutamate + NADH + H+ (R00245, EC 1.2.1.88). Catalysed by 1-pyrroline-5-carboxylate dehydrogenase: GWK48_07090.
  (S)-1-Pyrroline-5-carboxylate => L-Glutamate. (S)-1-Pyrroline-5-carboxylate + NAD+ + 2 H2O <=> L-Glutamate + NADH + H+ (R00707, EC 1.2.1.88). Catalysed by 1-pyrroline-5-carboxylate dehydrogenase: GWK48_07090.
  L-1-Pyrroline-3-hydroxy-5-carboxylate => Hydroxyproline. Hydroxyproline + NAD+ <=> L-1-Pyrroline-3-hydroxy-5-carboxylate + NADH + H+ (R03291, EC 1.5.1.2). Catalysed by pyrroline-5-carboxylate reductase: GWK48_00190.
  L-1-Pyrroline-3-hydroxy-5-carboxylate => Hydroxyproline. Hydroxyproline + NADP+ <=> L-1-Pyrroline-3-hydroxy-5-carboxylate + NADPH + H+ (R03293, EC 1.5.1.2). Catalysed by pyrroline-5-carboxylate reductase: GWK48_00190.
  L-4-Hydroxyglutamate semialdehyde => L-erythro-4-Hydroxyglutamate. L-erythro-4-Hydroxyglutamate + NADH + H+ <=> L-4-Hydroxyglutamate semialdehyde + NAD+ + H2O (R05051, EC 1.2.1.88). Catalysed by 1-pyrroline-5-carboxylate dehydrogenase: GWK48_07090.
  L-erythro-4-Hydroxyglutamate => (4R)-4-Hydroxy-2-oxoglutarate. L-erythro-4-Hydroxyglutamate + 2-Oxoglutarate <=> (4R)-4-Hydroxy-2-oxoglutarate + L-Glutamate (R05052, EC 2.6.1.1). Catalysed by aspartate aminotransferase: GWK48_02030.
  L-1-Pyrroline-3-hydroxy-5-carboxylate => L-erythro-4-Hydroxyglutamate. L-1-Pyrroline-3-hydroxy-5-carboxylate + NAD+ + 2 H2O <=> L-erythro-4-Hydroxyglutamate + NADH + H+ (R04444, EC 1.2.1.88). Catalysed by 1-pyrroline-5-carboxylate dehydrogenase: GWK48_07090.
  L-1-Pyrroline-3-hydroxy-5-carboxylate => L-erythro-4-Hydroxyglutamate. L-1-Pyrroline-3-hydroxy-5-carboxylate + NADP+ + 2 H2O <=> L-erythro-4-Hydroxyglutamate + NADPH + H+ (R04445, EC 1.2.1.88). Catalysed by 1-pyrroline-5-carboxylate dehydrogenase: GWK48_07090.
